Ectoine biosynthesis in Streptomyces laurentii

Class: Amine and polyamine biosynthesis. Proteins placed by automatic annotation (unreviewed entries).

Sub-pathway: L-ectoine from L-aspartate 4-semialdehyde
Step 1 of 3: diaminobutyrate--2-oxoglutarate transaminase (EC 2.6.1.76). Genes: SLA_7413 (A0A169PPU4)
  L-2,4-diaminobutanoate + 2-oxoglutarate = L-aspartate 4-semialdehyde + L-glutamate [RHEA:11160]
Step 2 of 3: diaminobutyrate acetyltransferase (EC 2.3.1.178). Genes: ectA (SLA_7414, A0A160PAQ9)
  L-2,4-diaminobutanoate + acetyl-CoA = (2S)-4-acetamido-2-aminobutanoate + CoA + H(+) [RHEA:16901]
Step 3 of 3: ectoine synthase (EC 4.2.1.108). Genes: SLA_2868 (A0A160NZV9), ectC (SLA_7412, A0A169PPT4)
  (2S)-4-acetamido-2-aminobutanoate = L-ectoine + H2O [RHEA:17281]
